2763654.3 (emmamglass/ProbioticsAndWomensHealth): Folate biosynthesis
Organism: Luoshenia tenuis
8 reactions and 6 genes.
The model file names no subsystems; reactions are grouped by the subsystem or pathway that their identifiers have in BiGG, VMH, KEGG or MetaCyc, so a group may be only a fragment of its pathway.
Gene identifiers with a prefix, such as cfl:Cfla_1755, appear to be sequence matches in KEGG and can belong to other species.

- H2O + GTP => 8-amino-2,12,12-trihydroxy-4,4a,5a,6,9,10,11,11a,12,12a-decahydro-[1,3,2]dioxaphosphinino[4',5':5,6]pyrano[3,2-g]pteridine 2-oxide + PPi + H+ in the cytosol. Molybdenum Cofactor Biosynthesis Protein 1 (EC 4.1.99.18), encoded by cfl:Cfla_1755 or azq:G3580_08860 or mpy:Mpsy_0101.
- H2O + GTP => Formamidopyrimidine nucleoside triphosphate + H+ in the cytosol. Gtp 8,9-Hydrolase (EC 3.5.4.16), encoded by gha:NCTC10459_00851.
- H2O + Formamidopyrimidine nucleoside triphosphate <=> 2,5-Diaminopyrimidine nucleoside triphosphate + Formate + H+ in the cytosol. Formamidopyrimidine Nucleoside Triphosphate Amidohydrolase (EC 3.5.4.16), encoded by gha:NCTC10459_00851.
- 2,5-Diaminopyrimidine nucleoside triphosphate <=> 2,5-Diamino-6-(5'-triphosphoryl-3',4'-trihydroxy-2'-oxopentyl)- amino-4-oxopyrimidine in the cytosol. 2,5-Diaminopyrimidine Nucleoside Triphosphate Mutase (EC 3.5.4.16), encoded by gha:NCTC10459_00851.
- 2,5-Diamino-6-(5'-triphosphoryl-3',4'-trihydroxy-2'-oxopentyl)- amino-4-oxopyrimidine => 7,8-Dihydroneopterin 3'-triphosphate + H2O in the cytosol. 2-Amino-4-Hydroxy-6-(Erythro-1,2,3-Trihydroxypropyl) Dihydropteridine Triphosphate Hydrolase (EC 3.5.4.16), encoded by gha:NCTC10459_00851.
- 7,8-Dihydroneopterin 3'-triphosphate <=> 6-Pyruvoyltetrahydropterin + Triphosphate in the cytosol. 2-Amino-4-Hydroxy-6-(Erythro-1,2,3-Trihydroxypropyl) Dihydropteridine Triphosphate Lyase (EC 4.2.3.12), encoded by amij:EQM06_07510.
- H2O + 7,8-Dihydroneopterin 3'-triphosphate <=> 2-amino-4-oxo-3,4,5,6,7,8-hexahydropteridine-6-carboxylate + H+ + Acetaldehyde + Triphosphate in the cytosol. 7,8-Dihydroneopterin 3'-Triphosphate Acetaldehyde-Lyase (6-Carboxy-5,6,7,8-Tetrahydropterin And Triphosphate-Forming) (EC 4.1.2.50), encoded by amij:EQM06_07510.
- Dihydropteroate + ATP + L-Glutamate => Dihydrofolate + ADP + Phosphate + H+ in the cytosol. 7,8-dihydrofolate synthetase (EC 6.3.2.12, 6.3.2.17), encoded by mas:Mahau_1498.

Genes: cfl:Cfla_1755, azq:G3580_08860, mpy:Mpsy_0101, gha:NCTC10459_00851, mas:Mahau_1498, amij:EQM06_07510